Purine nucleoside salvage in Flavobacterium frigoris PS1

Class: Purine metabolism. Proteins placed by automatic annotation (unreviewed entries).

Other members. Genes: HJ01_00206 (H7FM08)
